FAD biosynthesis in Phytoactinopolyspora mesophila

Class: Cofactor biosynthesis. Proteins placed by automatic annotation (unreviewed entries).

Sub-pathway: FAD from FMN
Step 1 of 1: FAD synthase (EC 2.7.7.2); riboflavin kinase (EC 2.7.1.26). Genes: F7O44_19595 (A0A7K3MA53)
  FMN + ATP + H(+) = FAD + diphosphate [RHEA:17237]
  riboflavin + ATP = FMN + ADP + H(+) [RHEA:14357]
